Clusters of the STRING functional association network
Organism: Staphylococcus equorum

Mixed, incl. Peptidase U32, and Ribosome assembly: ALM57202.1, ALM57204.1, ALM57205.1, rsfS, ALM57207.1, nadD, ALM57209.1, ALM57211.1, ALM57212.1, ALM57214.1, pxpA, ALM57218.1, ALM57219.1, ALM57222.1, ALM57223.1, ALM57224.1
Ribosome assembly, and NAD biosynthetic process: rsfS, ALM57207.1, nadD, ALM57209.1, ALM57211.1
Mixed, incl. Peptidase U32, and Cyclophilin-like domain superfamily: ALM57214.1, pxpA, ALM57218.1, ALM57219.1, ALM57222.1, ALM57223.1, ALM57224.1
Mixed, incl. Glutamine biosynthetic process, and Cys/Met metabolism PLP-dependent enzyme: ALM56919.1, hflX, ALM56921.1, ALM56922.1, ALM56923.1
Mixed, incl. Peptidase S1, PA clan, and Potassium ion transport: ALM56557.1, prfC, ALM56559.1, ALM56560.1, ALM56561.1, ALM56630.1, ALM56705.1, ALM57331.1, ALM57334.1, ALM58047.1, ALM58048.1, ALM58049.1, ALM58256.1
Peptidase S1C, and Haloacid dehalogenase-like hydrolase: ALM56560.1, ALM56705.1, ALM57331.1, ALM57334.1, ALM58256.1
Potassium ion transport, and Response to pH: ALM56557.1, prfC, ALM56559.1, ALM56561.1, ALM56630.1
Mixed, incl. Cellular oxidant detoxification, and Excinuclease repair complex: ALM55815.1, ALM55816.1, ALM55817.1, ALM55891.1, ALM55896.1, ALM55953.1, ALM55954.1, ALM55959.1, ALM56367.1, ALM56368.1, uvrB, uvrA, hprK, lgt, ALM56373.1, ALM56374.1, ALM56375.1, ALM56376.1, ALM56377.1, whiA, ALM56379.1, ALM56658.1, ALM56678.1, uvrC, ALM56939.1, ALM57002.1, ALM57102.1, ALM57434.1, ALM57435.1, ALM57436.1, ALM57438.1
Mixed, incl. Reactive oxygen species metabolic process, and C-terminal domain of 1-Cys peroxiredoxin: ALM55815.1, ALM55816.1, ALM55817.1, ALM55891.1, ALM55896.1, ALM55953.1, ALM55954.1, ALM55959.1, ALM56375.1, ALM56678.1, ALM56939.1, ALM57002.1, ALM57102.1
Catalase activity, and Glyoxalase III activity: ALM55891.1, ALM55896.1, ALM55959.1, ALM56939.1, ALM57002.1
Response to reactive oxygen species, and Peroxiredoxin, AhpC-type: ALM55953.1, ALM55954.1, ALM56375.1, ALM56678.1, ALM57102.1
Mixed, incl. Excinuclease repair complex, and TPR repeat: ALM56367.1, ALM56368.1, uvrB, uvrA, hprK, lgt, ALM56373.1, ALM56374.1, ALM56376.1, ALM56377.1, whiA, ALM56658.1, uvrC
Mixed, incl. TPR repeat, and Regulation of catabolic process: hprK, lgt, ALM56373.1, ALM56374.1, ALM56376.1, ALM56377.1, whiA
Excinuclease repair complex, and Pyrimidine deoxyribonucleoside monophosphate metabolic process: ALM56367.1, ALM56368.1, uvrB, uvrA, ALM56658.1, uvrC
Mixed, incl. Peptidase S26, and PD-(D/E)XK nuclease superfamily: ALM56510.1, ALM56511.1, ALM56512.1, addB, addA, ALM56515.1, ALM56516.1
Carbon metabolism, and Oxidoreductase activity, acting on the CH-NH2 group of donors, NAD or NADP as acceptor: ALM55849.1, ALM55943.1, ALM56010.1, ALM56011.1, ALM56128.1, ALM56140.1, ALM56141.1, mdh, ALM56385.1, pgk, tpiA, eno, ALM56502.1, pgi, pdhA, ALM56637.1, ALM56638.1, ALM56639.1, ALM56680.1, sdhA, sdhB, sucC, sucD, ALM56892.1, ALM56893.1, ALM56948.1, ALM56961.1, ALM57045.1, odhA, zwf, ALM57125.1, ALM57291.1, ALM57297.1, ALM57298.1, ALM57300.1, pfkA, ALM57304.1, ldh, ALM57383.1, pckA, ALM57418.1, fumC, ALM57491.1, ALM57514.1, ALM57598.1, mqo, ALM57910.1, fbp, ALM57959.1, ALM58037.1, ALM58082.1, ALM58144.1, ALM58158.1, ALM58159.1, mqo-2, ALM58342.1
Citrate cycle (TCA cycle), and Oxidoreductase activity, acting on the CH-NH2 group of donors, NAD or NADP as acceptor: ALM55849.1, ALM55943.1, ALM56010.1, ALM56011.1, ALM56128.1, mdh, ALM56502.1, pdhA, ALM56637.1, ALM56638.1, ALM56639.1, ALM56680.1, sdhA, sdhB, sucC, sucD, ALM56892.1, ALM56893.1, ALM56961.1, ALM57045.1, odhA, ALM57297.1, ALM57298.1, ALM57304.1, ldh, pckA, ALM57418.1, fumC, ALM57514.1, mqo, ALM57910.1, ALM57959.1, ALM58037.1, ALM58082.1, mqo-2, ALM58342.1
Citrate cycle (TCA cycle), and L-lactate/malate dehydrogenase: ALM55849.1, ALM55943.1, pdhA, ALM56637.1, ALM56638.1, ALM56639.1, ALM56680.1, sdhA, sdhB, sucC, sucD, ALM56892.1, ALM56893.1, ALM56961.1, ALM57045.1, odhA, ALM57297.1, ALM57298.1, ldh, ALM57959.1, ALM58037.1, ALM58082.1
Citrate cycle (TCA cycle), and L-lactate/malate dehydrogenase: ALM55943.1, pdhA, ALM56637.1, ALM56638.1, ALM56639.1, ALM56892.1, ALM56893.1, ALM57045.1, odhA, ldh, ALM57959.1, ALM58037.1, ALM58082.1
Oxidoreductase activity, acting on the aldehyde or oxo group of donors, disulfide as acceptor, and e3 binding domain: ALM55943.1, pdhA, ALM56637.1, ALM56638.1, ALM56639.1, ALM57045.1, odhA
L-lactate/malate dehydrogenase, and D-lactate dehydrogenase activity: ALM56892.1, ALM56893.1, ldh, ALM58037.1, ALM58082.1
CoA-ligase, and Alpha-helical ferredoxin: ALM56680.1, sdhA, sdhB, sucC, sucD
Malate dehydrogenase activity, and Oxidoreductase activity, acting on the CH-NH2 group of donors, NAD or NADP as acceptor: ALM56010.1, ALM56011.1, ALM56128.1, mdh, ALM56502.1, ALM57304.1, pckA, ALM57418.1, fumC, ALM57514.1, mqo, ALM57910.1, mqo-2, ALM58342.1
Glutamate dehydrogenase, and Malate:quinone-oxidoreductase: ALM56128.1, ALM56502.1, pckA, ALM57514.1, mqo-2
Malate dehydrogenase activity: mdh, ALM57304.1, fumC, mqo, ALM58342.1
Pyruvate metabolic process, and NADPH regeneration: ALM56140.1, ALM56141.1, ALM56385.1, pgk, tpiA, eno, pgi, ALM56948.1, zwf, ALM57125.1, ALM57291.1, ALM57300.1, pfkA, ALM57383.1, ALM57491.1, ALM57598.1, fbp, ALM58144.1, ALM58158.1, ALM58159.1
Glycolytic process, and Glyceraldehyde-3-phosphate dehydrogenase, type I: ALM56385.1, pgk, tpiA, eno, pgi, ALM56948.1, ALM57291.1, ALM57300.1, pfkA, ALM57383.1, ALM57598.1, fbp, ALM58144.1
Glyceraldehyde-3-phosphate dehydrogenase, type I, and Fructose-bisphosphate aldolase activity: ALM56385.1, pgk, tpiA, ALM57291.1, ALM57598.1
Pentose phosphate pathway: ALM56948.1, pfkA, ALM57383.1, fbp, ALM58144.1
Fatty acid metabolism, and Pyruvate metabolism: ALM55855.1, ALM55857.1, ALM55858.1, ALM55859.1, ALM55909.1, ALM56098.1, ALM56099.1, ALM56100.1, fabH, ALM56186.1, eutD, fabH-2, ALM56526.1, ALM56549.1, ALM56654.1, ALM56829.1, ALM56830.1, ALM56839.1, ALM56883.1, ALM57026.1, birA, ALM57142.1, ALM57143.1, ALM57216.1, ALM57217.1, accA, accD, ackA, ALM57338.1, ALM57490.1, fabZ, ALM57595.1, ALM57997.1, ALM58004.1, ALM58118.1, ALM58190.1, ALM58232.1, bioB, ALM58331.1, ALM58332.1
Fatty acid metabolism, and Pyruvate metabolism: ALM55855.1, ALM55857.1, ALM55858.1, ALM55859.1, ALM55909.1, ALM56098.1, ALM56099.1, ALM56100.1, fabH, ALM56186.1, eutD, fabH-2, ALM56526.1, ALM56549.1, ALM56829.1, ALM56830.1, ALM56839.1, ALM56883.1, ALM57026.1, ALM57142.1, ALM57143.1, ALM57216.1, ALM57217.1, accA, accD, ackA, ALM57338.1, ALM57490.1, fabZ, ALM57595.1, ALM57997.1, ALM58004.1, ALM58118.1, ALM58190.1, ALM58232.1
Fatty acid degradation, and acyl-CoA metabolic process: ALM55857.1, ALM55858.1, ALM55859.1, ALM55909.1, ALM56098.1, ALM56099.1, ALM56100.1, ALM56186.1, eutD, ALM57026.1, ackA, ALM57338.1, ALM57490.1, ALM57595.1, ALM57997.1, ALM58004.1, ALM58118.1, ALM58190.1, ALM58232.1
glyceraldehyde-3-phosphate dehydrogenase (NAD+) (non-phosphorylating) activity, and AMP-binding enzyme C-terminal domain: ALM55909.1, ALM57338.1, ALM57490.1, ALM57595.1, ALM58118.1, ALM58190.1
Lipid oxidation: ALM55857.1, ALM55858.1, ALM55859.1, ALM56186.1, ALM58004.1, ALM58232.1
Fatty acid biosynthesis: ALM55855.1, fabH, fabH-2, ALM56526.1, ALM56549.1, ALM56829.1, ALM56830.1, ALM56839.1, ALM56883.1, ALM57142.1, ALM57143.1, ALM57216.1, ALM57217.1, accA, accD, fabZ
Fatty acid synthase activity: fabH, fabH-2, ALM56526.1, ALM56829.1, ALM56830.1
CoA carboxylase activity: ALM57142.1, ALM57143.1, ALM57216.1, ALM57217.1, accA, accD
Biotin, and Biotin metabolic process: ALM56654.1, birA, bioB, ALM58331.1, ALM58332.1
Mixed, incl. Valine, leucine and isoleucine degradation, and DNA catabolic process: ALM57127.1, ALM57128.1, ALM57129.1, ALM57130.1, ALM57131.1, ALM57132.1, buk, ALM57134.1, ALM57135.1, argR, ALM57137.1, xseB, xseA, nusB, ALM57141.1
Mixed, incl. Branched-chain amino acid catabolic process, and Acetokinase family: ALM57129.1, ALM57130.1, ALM57131.1, ALM57132.1, buk, ALM57134.1
